One subsystem of EMBL GEMs Pseudorhizobium pelagicum R1 200B4, a genome-scale metabolic model of Pseudorhizobium pelagicum R1 200B4: 4 reactions and 4 genes.
The model file names no subsystems; reactions are grouped by the subsystem or pathway that their identifiers have in BiGG, VMH, KEGG or MetaCyc, so a group may be only a fragment of its pathway.

1. Glycerol-3-phosphate dehydrogenase (FAD), EC 1.1.99.5
   Flavin adenine dinucleotide oxidized + Glycerol 3-phosphate -> Dihydroxyacetone phosphate + Flavin adenine dinucleotide reduced  (cytosol)
   Genes: WP_037168596.1

2. Isobutyryl-CoA mutase, EC 5.4.99.13
   Butanoyl-CoA <-> Isobutyryl-CoA  (cytosol)

3. Inositol 2-dehydrogenase, EC 1.1.1.18
   Myo-Inositol + Nicotinamide adenine dinucleotide -> H+ + Nicotinamide adenine dinucleotide - reduced + 2-Inosose  (cytosol)
   Genes: WP_037163801.1 or WP_037169805.1

4. Pyruvate,phosphate dikinase., EC 2.7.9.1
   ATP + Phosphate + Pyruvate -> AMP + H+ + Phosphoenolpyruvate + Diphosphate  (cytosol)
   Genes: WP_037160986.1

Subsystem: Central Metabolism